AGORA2 Hafnia alvei ERR2221402: genome-scale metabolic model of Hafnia alvei ERR2221402 (version 2.01)
AGORA2 reconstructs the metabolism of human-associated microbes: drafts from KBase/ModelSEED refined with the DEMETER pipeline (Heinken et al. 2023, PMID 36658342).

The model has 1643 reactions, 1385 metabolites and 839 genes. Metabolites by compartment: cytoplasm 1085, extracellular 150, periplasm 150.
Reactions are grouped by the subsystem they have in other AGORA2 strains.

Subsystems (reactions, genes):
- Transport, periplasmatic: 334, 0
- Glycerophospholipid metabolism: 190, 32
- Exchange/demand reaction: 157, 104
- Fatty acid synthesis: 119, 13
- Nucleotide interconversion: 70, 48
- Glycolysis/gluconeogenesis: 32, 39
- Cell wall biosynthesis: 32, 19
- Lipopolysaccharide biosynthesis: 30, 23
- Ubiquinone and other terpenoid-quinone biosynthesis: 28, 15
- Valine, leucine, and isoleucine metabolism: 26, 24
- Vitamin B12 metabolism: 26, 18
- Arginine and proline metabolism: 25, 32
- Pentose phosphate pathway: 25, 37
- Pyruvate metabolism: 24, 39
- Pyrimidine synthesis: 23, 18
- Citric acid cycle: 22, 25
- Folate metabolism: 22, 17
- Respiration: 22, 12
- Glycine, serine, alanine, and threonine metabolism: 21, 22
- NAD metabolism: 19, 17
- Peptide metabolism: 18, 8
- Starch and sucrose metabolism: 18, 13
- Pentose and glucuronate interconversions: 17, 19
- Methionine and cysteine metabolism: 17, 17
- Aminosugar metabolism: 16, 17
- Terpenoid backbone biosynthesis: 16, 9
- Histidine metabolism: 14, 13
- Tyrosine metabolism: 13, 16
- Vitamin B6 metabolism: 13, 9
- Purine synthesis: 13, 12
- Purine catabolism: 12, 20
- Vitamin B2 metabolism: 12, 12
- Phenylalanine metabolism: 12, 16
- Pyrimidine catabolism: 12, 7
- CoA synthesis: 11, 10
- Fructose and mannose metabolism: 11, 13
- Fatty acid oxidation: 10, 8
- Alanine and aspartate metabolism: 10, 13
- Glutamate metabolism: 9, 13
- Tryptophan metabolism: 9, 10
- Thiamine metabolism: 9, 9
- Heme synthesis: 9, 8
- Lysine metabolism: 9, 12
- Galactose metabolism: 9, 13
- Glyoxylate and dicarboxylate metabolism: 9, 18
- Glutathione metabolism: 7, 12
- Propanoate metabolism: 6, 16
- Butanoate metabolism: 6, 7
- Urea cycle: 6, 5
- Sulfur metabolism: 6, 8
- Biotin metabolism: 5, 8
- Nitrogen metabolism: 5, 2
- Unassigned: 5, 3
- Nucleotide salvage pathway: 4, 4
- Cholesterol metabolism: 4, 3
- Others: 3, 3
- Tetrahydrobiopterin metabolism: 3, 2
- Inositol phosphate metabolism: 3, 1
- ROS detoxification: 3, 4
- Benzoate degradation: 2, 2
- Beta-alanine metabolism: 2, 3
- Nucleotide sugar metabolism: 2, 2
- tRNA Charging: 2, 2
- Drug metabolism: 2, 0
- Carbon fixation pathways in prokaryotes: 1, 2
- Aminobenzoate degradation: 1, 1
- Ascorbate and aldarate metabolism: 1, 1
- Miscellaneous: 1, 2
- Biosynthesis of siderophore group nonribosomal peptides: 1, 3
- Squalene and cholesterol synthesis: 1, 1
- Oxidative phosphorylation: 1, 1
- Plant polysaccharide degradation: 1, 1
- Lipoate metabolism: 1, 1
- Selenoamino acid metabolism: 1, 1
- Naphthalene degradation: 1, 2
- Reactions with no subsystem: 1, 0